9691 (GEMsforTrophicLevels): Thiamine metabolism
Organism: Panthera pardus
7 reactions and 6 genes.

- H2O + thiamin-PP => H+ + Pi + thiamin-P in the mitochondria. HMR_8744, encoded by NTPCR.
- ATP + thiamin => AMP + H+ + thiamin-PP in the cytosol. HMR_4204 (EC 2.7.6.2), encoded by TPK1.
- ATP + thiamin-PP => ADP + thiamin-PPP in the cytosol. HMR_4206 (EC 2.7.6.2), encoded by TPK1.
- H2O + thiamin-PPP => H+ + Pi + thiamin-PP in the cytosol. HMR_4207 (EC 3.6.1.28), encoded by THTPA.
- H2O + thiamin-PP => H+ + Pi + thiamin-P in the cytosol. HMR_4208 (EC 3.6.1.15), encoded by NTPCR.
- H2O + thiamin-P => Pi + thiamin in the cytosol. HMR_8748, no gene assigned.
- H+ + pyruvate + thiamin-PP => 2-(alpha-hydroxyethyl)thiamine-diphosphate + CO2 in the cytosol. HMR_8746 (EC 1.2.4.1), encoded by (PDHA1 and PDHB) or (PDHA2 and PDHB).

Genes: TPK1, THTPA, NTPCR, PDHA1, PDHB, PDHA2